EMBL GEMs Treponema saccharophilum DSM 2985: genome-scale metabolic model of Treponema saccharophilum DSM 2985
Built automatically with CarveMe from the RefSeq genome (Machado et al. 2018, PMID 30192979).

The model has 1232 reactions, 955 metabolites and 506 genes. Metabolites by compartment: cytosol 685, periplasm 140, extracellular space 130.
The model file names no subsystems; reactions are grouped by the subsystem or pathway that their identifiers have in BiGG, VMH, KEGG or MetaCyc, so a group may be only a fragment of its pathway.

Subsystems (reactions, genes):
- Exchange and demand reactions: 132, 0
- Nucleotide Salvage Pathway: 90, 53
- Cofactor and Prosthetic Group Biosynthesis: 89, 71
- Cell Envelope Biosynthesis: 85, 27
- Glycerophospholipid metabolism: 83, 8
- Alternate Carbon Metabolism: 76, 66
- Transport, Inner Membrane: 68, 22
- Transport: 61, 68
- Transport, Outer Membrane Porin: 56, 1
- Membrane Lipid Metabolism: 30, 4
- Transport, extracellular: 26, 9
- Inorganic Ion Transport and Metabolism: 25, 11
- Murein Recycling: 21, 11
- Glycolysis / Gluconeogenesis: 21, 18
- Purine and Pyrimidine Biosynthesis: 19, 19
- Tyrosine, Tryptophan, and Phenylalanine Metabolism: 19, 17
- Methionine Metabolism: 18, 10
- Lipopolysaccharide Biosynthesis / Recycling: 18, 1
- Arginine and proline metabolism: 17, 16
- Valine, leucine, and isoleucine metabolism: 14, 10
- Reactions with no subsystem: 13, 11
- Threonine and Lysine Metabolism: 12, 11
- Cysteine Metabolism: 11, 12
- Murein Biosynthesis: 11, 6
- Histidine metabolism: 10, 9
- Transport, Outer Membrane: 9, 1
- Glycine and Serine Metabolism: 9, 8
- Pentose phosphate pathway: 9, 7
- Membrane Metabolism: 9, 0
- Folate Metabolism: 9, 5
- Amino acids and related molecules: 8, 5
- Amino Acid Metabolism: 7, 7
- Pyruvate metabolism: 7, 8
- Citric Acid Cycle: 7, 4
- Oxidative Phosphorylation: 7, 7
- Alanine and Aspartate Metabolism: 6, 7
- Vitamins and Cofactor Biosynthesis: 5, 3
- Anaplerotic Reactions: 5, 5
- NAD Metabolism: 5, 3
- Nucleotides and nucleic acids: 4, 1
- Methylglyoxal Metabolism: 4, 4
- Polyprenyl Metabolism: 4, 1
- Xylan Metabolism: 4, 1
- Glutamate metabolism: 4, 6
- Sulfur metabolism: 4, 0
- Lysine biosynthesis: 3, 2
- Nucleotide Metabolism: 3, 4
- Starch metabolism: 3, 2
- Pyrimidine metabolism: 3, 3
- Galactose metabolism: 3, 2
- Mannan Metabolism: 3, 0
- PHAs Metabolism: 2, 0
- Propanoate metabolism: 2, 1
- ATP-driven transport: 2, 8
- Aromatic Compound degradation: 2, 0
- Starch and sucrose metabolism: 2, 3
- Fatty acid synthesis: 2, 0
- Aromatic Compounds Degradation, Toluene Pathway: 2, 0
- Fatty Acid Metabolism: 2, 0
- Folate biosynthesis: 2, 2
- Riboflavin metabolism: 2, 2
- Energy Metabolism: 2, 0
- Glucan Metabolism: 2, 2
- Laminarine Metabolism: 2, 2
- Nitrogen metabolism: 2, 0
- Biomass and maintenance functions: 2, 3
- Glycine, serine, alanine, and threonine metabolism: 2, 1
- Aminosugars metabolism: 1, 0
- Pyruvate Met: 1, 1
- Nucleotides: 1, 1
- Thiamine metabolism: 1, 1
- IMP Biosynthesis: 1, 1
- Glycerolipid metabolism: 1, 1
- Carbohydrates and related molecules: 1, 1
- Glycine, serine and threonine metabolism: 1, 0
- Coenzymes and prosthetic groups: 1, 1
- Cellulose Metabolism: 1, 1
- Other Amino Acid Metabolism: 1, 1
- Aromatic Compounds Degradation, B Ketoadipate pathway: 1, 0
- Fatty acid activation: 1, 2
- Glyoxylate Metabolism: 1, 0
- Glyoxylate and dicarboxylate metabolism: 1, 0
- Glycogen Metabolism: 1, 1
- Glutathione metabolism: 1, 1
- Butanoate metabolism: 1, 0
- Purine metabolism: 1, 1
- Central Metabolism: 1, 1
- Respiration: 1, 1
- Raffinose Metabolism: 1, 3
- Alternate Carbon source: 1, 2
- Fructose and mannose metabolism: 1, 0
- Glycogen and sucrose metabolism: 1, 0
- Oxidoreduction of electron transfer metabolites: 1, 0
- SUCC transport: 1, 1
- FUM transport: 1, 0
- SUC transport: 1, 0
- Lipopolysaccharide biosynthesis: 1, 1
- Tryptophan metabolism: 1, 2

Biomass reaction Biomass reaction: 0.000215957 10-Formyltetrahydrofolate + 0.497466 L-Alanine + 0.000215957 S-Adenosyl-L-methionine + 0.286451 L-Arginine + 0.233442 L-Asparagine + 0.233442 L-Aspartate + 52.4155 ATP + 0.00504062 Calcium + 0.00504062 Chloride + 0.000557809 Coenzyme A + 9.68419e-05 Co2+ + 0.129292 CTP + 0.000686609 Cu2+ + 0.0886878 L-Cysteine + 0.0253397 DATP + 0.0261638 DCTP + 0.0261638 DGTP + 0.0253397 DTTP + 0.000215957 Flavin adenine dinucleotide oxidized + 0.00650293 Fe2+ + 0.00756142 Fe3+ + 0.254849 L-Glutamine + 0.254849 L-Glutamate + 0.59329 Glycine + 0.208303 GTP + 47.0666 H2O + 0.0917461 L-Histidine + 0.281354 L-Isoleucine + 0.189029 Potassium + 0.436303 L-Leucine + 0.332324 L-Lysine + 0.148832 L-Methionine + 0.00840103 Magnesium + 0.000215957 5,10-Methylenetetrahydrofolate + 0.000669178 Mn2+ + 9.68419e-05 Menaquinol 8 + 0.00177318 Nicotinamide adenine dinucleotide + 0.000432883 Nicotinamide adenine dinucleotide phosphate + 0.179414 L-Phenylalanine + 0.214074 L-Proline + 0.000215957 Pyridoxal 5'-phosphate + 0.000215957 Riboflavin + 0.208977 L-Serine + 0.004201 Sulfate + 0.000215957 5,6,7,8-Tetrahydrofolate + 0.000215957 Thiamine diphosphate + 0.245675 L-Threonine + 0.0550478 L-Tryptophan + 0.133541 L-Tyrosine + 0.0968419 Undecaprenyl-diphospho-N-acetylmuramoyl-(N-acetylglucosamine)-L-ala-D-glu-meso-2,6-diaminopimeloyl-D-ala-D-ala + 0.139553 UTP + 0.409798 L-Valine + 0.000330231 Zinc => 52.2462 ADP + 52.2462 H+ + 52.242 Phosphate + 0.749462 Diphosphate